Organism: Lautropia dentalis. Proteins placed by automatic annotation (unreviewed entries).

Member: enoyl-[acyl-carrier-protein] reductase (NADH) (EC 1.3.1.9). Genes: fabI (EHV23_03345, A0A426FRE1)
  a 2,3-saturated acyl-[ACP] + NAD(+) = a (2E)-enoyl-[ACP] + NADH + H(+) [RHEA:10240]
Member: beta-ketoacyl-[acyl-carrier-protein] synthase III (EC 2.3.1.180). Genes: fabH (EHV23_07120, A0A426FTA1)
  malonyl-[ACP] + acetyl-CoA + H(+) = 3-oxobutanoyl-[ACP] + CO2 + CoA [RHEA:12080]
Member: 3-hydroxyacyl-[acyl-carrier-protein] dehydratase (EC 4.2.1.59); trans-2-decenoyl-[acyl-carrier-protein] isomerase (EC 5.3.3.14). Genes: fabA (EHV23_00885, A0A426FQC7)
  a (3R)-hydroxyacyl-[ACP] = a (2E)-enoyl-[ACP] + H2O [RHEA:13097]
  (3R)-hydroxydecanoyl-[ACP] = (2E)-decenoyl-[ACP] + H2O [RHEA:41860]
  (2E)-decenoyl-[ACP] = (3Z)-decenoyl-[ACP] [RHEA:23568]
Member: 3-oxoacyl-[acyl-carrier-protein] reductase (EC 1.1.1.100). Genes: fabG (EHV23_07130, A0A3R8LQE0)
  a (3R)-hydroxyacyl-[ACP] + NADP(+) = a 3-oxoacyl-[ACP] + NADPH + H(+) [RHEA:17397]
Member: beta-ketoacyl-[acyl-carrier-protein] synthase I (EC 2.3.1.41); beta-ketoacyl-[acyl-carrier-protein] synthase II (EC 2.3.1.179). Genes: fabF (EHV23_07140, A0A426FT73)
  a fatty acyl-[ACP] + malonyl-[ACP] + H(+) = a 3-oxoacyl-[ACP] + holo-[ACP] + CO2 [RHEA:22836]
  (9Z)-hexadecenoyl-[ACP] + malonyl-[ACP] + H(+) = 3-oxo-(11Z)-octadecenoyl-[ACP] + holo-[ACP] + CO2 [RHEA:55040]
Other members. Genes: acpP (EHV23_07135, A0A3R8NU52), EHV23_00210 (A0A426FQ45)

Pathway: fatty acid biosynthesis (lipid metabolism) in Lautropia dentalis.
